Pyridoxal 5'-phosphate salvage in Actinomadura rubrisoli

Class: Cofactor metabolism. Proteins placed by automatic annotation (unreviewed entries).

Sub-pathway: pyridoxal 5'-phosphate from pyridoxine 5'-phosphate
Step 1 of 1: pyridoxal 5'-phosphate synthase (EC 1.4.3.5). Genes: pdxH (E1298_21730, A0A4R5BE98)
  pyridoxine 5'-phosphate + O2 = pyridoxal 5'-phosphate + H2O2 [RHEA:15149]
  pyridoxamine 5'-phosphate + O2 + H2O = pyridoxal 5'-phosphate + H2O2 + NH4(+) [RHEA:15817]
